phaeogem Pleurocladia lacustris: S-methyl-5-thio-alpha-D-ribose 1-phosphate degradation I
Organism: Pleurocladia lacustris
4 reactions and 11 genes.

1. 5-Methylthio-5-deoxy-D-ribose-1-phosphate ketol-isomerase (5.3.1.23-RXN)
   S-methyl-5-thio-α-D-ribose 1-phosphate <-> S-methyl-5-thio-D-ribulose 1-phosphate  (cytosol)
   Genes: (P_lacustris_contig385_9776_1) or (P_lacustris_contig397_9932_1)

2. S-Methyl-5-thio-D-ribulose-1-phosphate hydro-lyase (R145-RXN)
   S-methyl-5-thio-D-ribulose 1-phosphate -> 5-(methylsulfanyl)-2,3-dioxopentyl 1-phosphate + H2O  (cytosol)
   Genes: P_lacustris_contig20_5747_1

3. 1,2-dihydroxy-5-(methylthio)pent-1-en-3-one:oxygen oxidoreductase (R147-RXN)
   1,2-dihydroxy-5-(methylsulfanyl)pent-1-en-3-one + dioxygen -> H+ + 4-(methylsulfanyl)-2-oxobutanoate + formate  (cytosol)
   Genes: (P_lacustris_contig260_7816_1) or (P_lacustris_contig20_5747_1) or (P_lacustris_contig36_9431_1 and P_lacustris_contig381_9737_1 and P_lacustris_contig280_8207_1)

4. 2-Oxoglutaramate amidohydrolase (RXN-13072)
   2-oxoglutaramate + H2O -> 2-oxoglutarate + ammonium  (cytosol)
   Genes: (P_lacustris_contig1003_142_1) or (P_lacustris_contig414_10213_1) or (P_lacustris_contig1003_143_1) or (P_lacustris_contig1271_1973_1) or (P_lacustris_contig1003_142_1 and P_lacustris_contig1003_143_1)

Genes: P_lacustris_contig385_9776_1, P_lacustris_contig397_9932_1, P_lacustris_contig20_5747_1, P_lacustris_contig260_7816_1, P_lacustris_contig36_9431_1, P_lacustris_contig381_9737_1, P_lacustris_contig280_8207_1, P_lacustris_contig1003_142_1, P_lacustris_contig414_10213_1, P_lacustris_contig1003_143_1, P_lacustris_contig1271_1973_1